Organism: Nitrospira moscoviensis. Proteins placed by automatic annotation (unreviewed entries).

Member: glycine hydroxymethyltransferase (EC 2.1.2.1). Genes: glyA (NITMOv2_0125, A0A0K2G6K8)
  (6R)-5,10-methylene-5,6,7,8-tetrahydrofolate + glycine + H2O = (6S)-5,6,7,8-tetrahydrofolate + L-serine [RHEA:15481]
Member: methylenetetrahydrofolate reductase (NADH) (EC 1.5.1.54); methylenetetrahydrofolate reductase [NAD(P)H] (EC 1.5.1.20). Genes: metF (NITMOv2_0669, A0A0K2G846)
  (6S)-5-methyl-5,6,7,8-tetrahydrofolate + NAD(+) = (6R)-5,10-methylene-5,6,7,8-tetrahydrofolate + NADH + H(+) [RHEA:19821]
Member: formate--tetrahydrofolate ligase (EC 6.3.4.3). Genes: fhs (NITMOv2_4161, A0A0K2GHY3)
  (6S)-5,6,7,8-tetrahydrofolate + formate + ATP = (6R)-10-formyltetrahydrofolate + ADP + phosphate [RHEA:20221]
Member: methylenetetrahydrofolate dehydrogenase (NADP(+)) (EC 1.5.1.5); methenyltetrahydrofolate cyclohydrolase (EC 3.5.4.9). Genes: folD (NITMOv2_0668, A0A0K2G8C4)
  (6R)-5,10-methylene-5,6,7,8-tetrahydrofolate + NADP(+) = (6R)-5,10-methenyltetrahydrofolate + NADPH [RHEA:22812]
  (6R)-5,10-methenyltetrahydrofolate + H2O = (6R)-10-formyltetrahydrofolate + H(+) [RHEA:23700]

Pathway: tetrahydrofolate interconversion (one-carbon metabolism) in Nitrospira moscoviensis.
